AGORA2 Bacteroides thetaiotaomicron ERR1022331: Transport, periplasmatic (part 1 of 2)
Organism: Bacteroides thetaiotaomicron ERR1022331
316 reactions.

- (S)-propane-1,2-diol [extracellular space] ⇌ (S)-propane-1,2-diol [periplasm]. (S)-propane-1,2-diol diffusion extracellular to periplasm, no gene assigned.
- (S)-propane-1,2-diol [periplasm] ⇌ (S)-propane-1,2-diol [cytosol]. S-Propane-1,2-diol facilitated transport, periplasmatic, no gene assigned.
- meso-2,6-Diaminoheptanedioate [extracellular space] ⇌ meso-2,6-Diaminoheptanedioate [periplasm]. meso-2,6-Diaminoheptanedioate diffusion extracellular to periplasm, no gene assigned.
- meso-2,6-Diaminoheptanedioate [periplasm] + H+ [periplasm] ⇌ meso-2,6-Diaminoheptanedioate [cytosol] + H+ [cytosol]. meso-2,6-Diaminoheptanedioate transport via proton symport, reversible, periplasmatic, no gene assigned.
- 2-o-methylfucose (rare sugar in rhamnogalacturonan II) [extracellular space] ⇌ 2-o-methylfucose (rare sugar in rhamnogalacturonan II) [periplasm]. 2-o-methylfucose (rare sugar in rhamnogalacturonan II) diffusion extracellular to periplasm, no gene assigned.
- 2-O-methylxylose (rare sugar in rhamnogalacturonan II) [extracellular space] ⇌ 2-O-methylxylose (rare sugar in rhamnogalacturonan II) [periplasm]. 2-O-methylxylose (rare sugar in rhamnogalacturonan II) diffusion extracellular to periplasm, no gene assigned.
- 3-deoxy-d-lyxo-heptulosaric acid (rare sugar in rhamnogalacturonan II) [extracellular space] ⇌ 3-deoxy-d-lyxo-heptulosaric acid (rare sugar in rhamnogalacturonan II) [periplasm]. 3-deoxy-d-lyxo-heptulosaric acid (rare sugar in rhamnogalacturonan II) diffusion extracellular to periplasm, no gene assigned.
- Aceric acid (3-C-carboxy-5-deoxy-l-xylose) (rare sugar in rhamnogalacturonan II) [extracellular space] ⇌ Aceric acid (3-C-carboxy-5-deoxy-l-xylose) (rare sugar in rhamnogalacturonan II) [periplasm]. Aceric acid (3-C-carboxy-5-deoxy-l-xylose) (rare sugar in rhamnogalacturonan II) diffusion extracellular to periplasm, no gene assigned.
- Dimer GalNAc-GlcA [extracellular space] ⇌ Dimer GalNAc-GlcA [periplasm]. Dimer GalNAc-GlcA diffusion extracellular to periplasm, no gene assigned.
- Dimer GalNAc-IdoA2S [extracellular space] ⇌ Dimer GalNAc-IdoA2S [periplasm]. Dimer GalNAc-IdoA2S diffusion extracellular to periplasm, no gene assigned.
- Dimer GalNAc-IdoA [extracellular space] ⇌ Dimer GalNAc-IdoA [periplasm]. Dimer GalNAc-IdoA diffusion extracellular to periplasm, no gene assigned.
- N-acetyl-D-galactosamine [extracellular space] ⇌ N-acetyl-D-galactosamine [periplasm]. N-acetyl-D-galactosamine diffusion extracellular to periplasm, no gene assigned.
- N-acetyl-D-galactosamine [periplasm] + H+ [periplasm] ⇌ N-acetyl-D-galactosamine [cytosol] + H+ [cytosol]. N-acetylgalactosamine reversible transport via proton symport, periplasmatic, no gene assigned.
- N-acetyl-D-glucosamine [extracellular space] ⇌ N-acetyl-D-glucosamine [periplasm]. N-acetyl-D-glucosamine diffusion extracellular to periplasm, no gene assigned.
- N-acetyl-D-glucosamine [periplasm] + H+ [periplasm] ⇌ N-acetyl-D-glucosamine [cytosol] + H+ [cytosol]. acgam[c] transport via proton symport, periplasmatic, no gene assigned.
- N-acetylneuraminate [extracellular space] ⇌ N-acetylneuraminate [periplasm]. N-acetylneuraminate diffusion extracellular to periplasm, no gene assigned.
- N-acetylneuraminate [periplasm] + ATP [cytosol] + H2O [cytosol] → N-acetylneuraminate [cytosol] + ADP [cytosol] + H+ [cytosol] + phosphate [cytosol]. N-acetylneuraminic acid uptake via ABC transporter, periplasmatic, no gene assigned.
- Acetate [extracellular space] ⇌ Acetate [periplasm]. acetate diffusion extracellular to periplasm, no gene assigned.
- Acetate [periplasm] + H+ [periplasm] ⇌ Acetate [cytosol] + H+ [cytosol]. Acetate Reversible Transport via Proton Symport, periplasmatic, no gene assigned.
- Adenine [extracellular space] ⇌ Adenine [periplasm]. Adenine diffusion extracellular to periplasm, no gene assigned.
- Adenosine [extracellular space] ⇌ Adenosine [periplasm]. Adenosine diffusion extracellular to periplasm, no gene assigned.
- Adenosine [periplasm] + H+ [periplasm] ⇌ Adenosine [cytosol] + H+ [cytosol]. Adenosine Transport Cnt3, periplasmatic, no gene assigned.
- Adenosylcobalamin [extracellular space] ⇌ Adenosylcobalamin [periplasm]. Adenosylcobalamin diffusion extracellular to periplasm, no gene assigned.
- Adenosylcobalamin [periplasm] + ATP [cytosol] + H2O [cytosol] → Adenosylcobalamin [cytosol] + ADP [cytosol] + H+ [cytosol] + phosphate [cytosol]. Adenosylcobalamin transport via ABC system, periplasmatic, no gene assigned.
- L-alanine [extracellular space] ⇌ L-alanine [periplasm]. L-alanine diffusion extracellular to periplasm, no gene assigned.
- L-alanine [periplasm] + H+ [periplasm] ⇌ L-alanine [cytosol] + H+ [cytosol]. L-Alanine Reversible Transport via Proton Symport, periplasmatic, no gene assigned.
- Amylopectin, 900 repeat units [extracellular space] ⇌ Amylopectin, 900 repeat units [periplasm]. Amylopectin, 900 repeat units diffusion extracellular to periplasm, no gene assigned.
- amylose (n=300 repeat units, alpha-1,4-glc) [extracellular space] ⇌ amylose (n=300 repeat units, alpha-1,4-glc) [periplasm]. amylose (n=300 repeat units, alpha-1,4-glc) diffusion extracellular to periplasm, no gene assigned.
- D-Apiose (rare sugar in rhamnogalacturonan II) [extracellular space] ⇌ D-Apiose (rare sugar in rhamnogalacturonan II) [periplasm]. D-Apiose (rare sugar in rhamnogalacturonan II) diffusion extracellular to periplasm, no gene assigned.
- Arabinan [extracellular space] ⇌ Arabinan [periplasm]. Arabinan, polymer of 1,5-a-L-linked arabinofuranose units substituted by 1,3 or 1,2 linked branches, MW ~ 15000 Da (REF: www.meg... <Preview truncated at 128 characters>, no gene assigned.
- Larch arabinogalactan [extracellular space] ⇌ Larch arabinogalactan [periplasm]. Larch arabinogalactan, gal/ara 6:1, small amount of glcur, MW ~ 116000 diffusion extracellular to periplasm, no gene assigned.
- Arabinoxylan [extracellular space] ⇌ Arabinoxylan [periplasm]. Arabinoxylan, 30 xyl_D, 18 arab_L, 3 gal, 3 glc_D diffusion extracellular to periplasm, no gene assigned.
- Arabinotriose [extracellular space] ⇌ Arabinotriose [periplasm]. Arabinotriose diffusion extracellular to periplasm, no gene assigned.
- L-arabinose [extracellular space] ⇌ L-arabinose [periplasm]. L-arabinose diffusion extracellular to periplasm, no gene assigned.
- L-arabinose [periplasm] + ATP [cytosol] + H2O [cytosol] → ADP [cytosol] + L-arabinose [cytosol] + H+ [cytosol] + phosphate [cytosol]. L-arabinose transport via ABC system, periplasmatic (EC 3.6.3.17), no gene assigned.
- L-arginine [extracellular space] ⇌ L-arginine [periplasm]. L-arginine diffusion extracellular to periplasm, no gene assigned.
- L-arginine [periplasm] + H+ [periplasm] → L-arginine [cytosol] + H+ [cytosol]. L arginine transport in via proton symport, periplasmatic, no gene assigned.
- Arsenobetaine [extracellular space] ⇌ Arsenobetaine [periplasm]. Arsenobetaine diffusion extracellular to periplasm, no gene assigned.
- Arsenobetaine [periplasm] + ATP [cytosol] + H2O [cytosol] → ADP [cytosol] + Arsenobetaine [cytosol] + H+ [cytosol] + phosphate [cytosol]. arsenobetaine transport in via ABC system, periplasmatic, no gene assigned.
- Benzamide [periplasm] + H+ [periplasm] ⇌ Benzamide [cytosol] + H+ [cytosol]. Benzamide transport via proton symport, periplasm, no gene assigned.
- benzoate [cytosol] → benzoate [periplasm]. beta-glucuronidase reaction product export Benzoate, periplasmatic, no gene assigned.
- benzoate [extracellular space] ⇌ benzoate [periplasm]. benzoate diffusion extracellular to periplasm, no gene assigned.
- calcium(2+) [extracellular space] ⇌ calcium(2+) [periplasm]. calcium(2+) diffusion extracellular to periplasm (EC 3.6.3.8), no gene assigned.
- calcium(2+) [periplasm] + H+ [cytosol] → calcium(2+) [cytosol] + H+ [periplasm]. Calcium transport via proton antiport, irreversible, periplasmatic, no gene assigned.
- Cob(I)alamin [extracellular space] ⇌ Cob(I)alamin [periplasm]. Cob(I)alamin diffusion extracellular to periplasm, no gene assigned.
- ATP [cytosol] + Cob(I)alamin [periplasm] + H2O [cytosol] → ADP [cytosol] + Cob(I)alamin [cytosol] + H+ [cytosol] + phosphate [cytosol]. Cob(1)alamin transport via ABC system, periplasmatic (EC 3.6.3.33), no gene assigned.
- Cob(II)alamin [extracellular space] ⇌ Cob(II)alamin [periplasm]. Cob(II)alamin diffusion extracellular to periplasm, no gene assigned.
- ATP [cytosol] + Cob(II)alamin [periplasm] + H2O [cytosol] → ADP [cytosol] + Cob(II)alamin [cytosol] + H+ [cytosol] + phosphate [cytosol]. Cob(II)alamin transport via ABC system, periplasmatic, no gene assigned.
- ATP [cytosol] + Cadmium [cytosol] + H2O [cytosol] → ADP [cytosol] + Cadmium [periplasm] + H+ [cytosol] + phosphate [cytosol]. cadmium transport out via ABC system, periplasmatic, no gene assigned.
- Cadmium [cytosol] + H+ [periplasm] + potassium [periplasm] ⇌ Cadmium [periplasm] + H+ [cytosol] + potassium [cytosol]. cadmium transport out via antiport, reversible, periplasmatic, no gene assigned.
- Cadmium [extracellular space] ⇌ Cadmium [periplasm]. Cadmium diffusion extracellular to periplasm, no gene assigned.
- potassium [periplasm] ⇌ potassium [cytosol]. potassium transport via uniport reversible (facilitated diffusion), periplasmatic, no gene assigned.
- H+ [periplasm] + potassium [cytosol] → H+ [cytosol] + potassium [periplasm]. potassium proton antiporter irreversible, periplasmatic, no gene assigned.
- potassium [extracellular space] ⇌ potassium [periplasm]. potassium diffusion extracellular to periplasm, no gene assigned.
- H+ [periplasm] + potassium [periplasm] + Zinc [cytosol] ⇌ H+ [cytosol] + potassium [cytosol] + Zinc [periplasm]. ZN2t4, periplasmatic, no gene assigned.
- Zinc [extracellular space] ⇌ Zinc [periplasm]. Zinc diffusion extracellular to periplasm, no gene assigned.
- ATP [cytosol] + H2O [cytosol] + Zinc [periplasm] → ADP [cytosol] + H+ [cytosol] + phosphate [cytosol] + Zinc [cytosol]. zinc transport via ABC system, periplasmatic (EC 3.6.3.5), no gene assigned.
- Chloride [extracellular space] ⇌ Chloride [periplasm]. Chloride diffusion extracellular to periplasm, no gene assigned.
- Chloride [periplasm] ⇌ Chloride [cytosol]. Major Facilitator(MFS) TCDB:2.A.1.14.6, periplasmatic, no gene assigned.
- CO2 [extracellular space] ⇌ CO2 [periplasm]. carbon dioxide diffusion extracellular to periplasm, no gene assigned.
- CO2 [periplasm] ⇌ CO2 [cytosol]. CO2 Transporter via Diffusion, periplasmatic, no gene assigned.
- Co2+ [extracellular space] ⇌ Co2+ [periplasm]. Co2+ diffusion extracellular to periplasm, no gene assigned.
- Co2+ [cytosol] ⇌ Co2+ [periplasm]. cobalt transport in/out via permease (no H+), periplasmatic, no gene assigned.
- Core 2 [extracellular space] ⇌ Core 2 [periplasm]. Core 2 diffusion extracellular to periplasm, no gene assigned.
- Core 3 [extracellular space] ⇌ Core 3 [periplasm]. Core 3 diffusion extracellular to periplasm, no gene assigned.
- Core 4 [extracellular space] ⇌ Core 4 [periplasm]. Core 4 diffusion extracellular to periplasm, no gene assigned.
- Core 5 [extracellular space] ⇌ Core 5 [periplasm]. Core 5 diffusion extracellular to periplasm, no gene assigned.
- Core 6 [extracellular space] ⇌ Core 6 [periplasm]. Core 6 diffusion extracellular to periplasm, no gene assigned.
- Core 7 [extracellular space] ⇌ Core 7 [periplasm]. Core 7 diffusion extracellular to periplasm, no gene assigned.
- Core 8 [extracellular space] ⇌ Core 8 [periplasm]. Core 8 diffusion extracellular to periplasm, no gene assigned.
- chromate [cytosol] + H+ [periplasm] ⇌ chromate [periplasm] + H+ [cytosol]. chromate transport out via proton antiport, periplasmatic, no gene assigned.
- chromate [extracellular space] ⇌ chromate [periplasm]. chromate diffusion extracellular to periplasm, no gene assigned.
- Not degradable product CSABCPASE_A/B, Gal4S-Gal-Xyl-L-Ser-protein [extracellular space] ⇌ Not degradable product CSABCPASE_A/B, Gal4S-Gal-Xyl-L-Ser-protein [periplasm]. Not degradable product CSABCPASE_A/B, Gal4S-Gal-Xyl-L-Ser-protein diffusion extracellular to periplasm, no gene assigned.
- Dimer GalNAc4S-GlcA [extracellular space] ⇌ Dimer GalNAc4S-GlcA [periplasm]. Dimer GalNAc4S-GlcA diffusion extracellular to periplasm, no gene assigned.
- chondroitin sulfate A (GalNAc4S-GlcA) proteoglycan [extracellular space] ⇌ chondroitin sulfate A (GalNAc4S-GlcA) proteoglycan [periplasm]. chondroitin sulfate A (GalNAc4S-GlcA) proteoglycan diffusion extracellular to periplasm, no gene assigned.
- Dimer GalNAc4S-IdoA2S [extracellular space] ⇌ Dimer GalNAc4S-IdoA2S [periplasm]. Dimer GalNAc4S-IdoA2S diffusion extracellular to periplasm, no gene assigned.
- chondroitin sulfate B / dermatan sulfate (IdoA2S-GalNAc4S) proteoglycan [extracellular space] ⇌ chondroitin sulfate B / dermatan sulfate (IdoA2S-GalNAc4S) proteoglycan [periplasm]. chondroitin sulfate B / dermatan sulfate (IdoA2S-GalNAc4S) proteoglycan diffusion extracellular to periplasm, no gene assigned.
- Dimer GalNAc6S-GlcA [extracellular space] ⇌ Dimer GalNAc6S-GlcA [periplasm]. Dimer GalNAc6S-GlcA diffusion extracellular to periplasm, no gene assigned.
- Not degradable product CSABCPASE_C, Gal6S-Gal-Xyl-L-Ser-protein [extracellular space] ⇌ Not degradable product CSABCPASE_C, Gal6S-Gal-Xyl-L-Ser-protein [periplasm]. Not degradable product CSABCPASE_C, Gal6S-Gal-Xyl-L-Ser-protein diffusion extracellular to periplasm, no gene assigned.
- chondroitin sulfate C (GalNAc6S-GlcA) proteoglycan [extracellular space] ⇌ chondroitin sulfate C (GalNAc6S-GlcA) proteoglycan [periplasm]. chondroitin sulfate C (GalNAc6S-GlcA) proteoglycan diffusion extracellular to periplasm, no gene assigned.
- crotonobetaine [extracellular space] ⇌ crotonobetaine [periplasm]. crotonobetaine diffusion extracellular to periplasm, no gene assigned.
- ATP [cytosol] + crotonobetaine [periplasm] + H2O [cytosol] → ADP [cytosol] + crotonobetaine [cytosol] + H+ [cytosol] + phosphate [cytosol]. Crotono-betaine ABC transport, periplasmatic, no gene assigned.
- Cu2+ [extracellular space] ⇌ Cu2+ [periplasm]. Cu2+ diffusion extracellular to periplasm, no gene assigned.
- ATP [cytosol] + Cu2+ [periplasm] + H2O [cytosol] → ADP [cytosol] + Cu2+ [cytosol] + H+ [cytosol] + phosphate [cytosol]. Copper transport via ABC system, periplasmatic, no gene assigned.
- ATP [cytosol] + Cu2+ [cytosol] + H2O [cytosol] → ADP [cytosol] + Cu2+ [periplasm] + H+ [cytosol] + phosphate [cytosol]. Copper export via ATPase, periplasmatic, no gene assigned.
- L-cysteine [extracellular space] ⇌ L-cysteine [periplasm]. L-cysteine diffusion extracellular to periplasm, no gene assigned.
- Cytidine [extracellular space] ⇌ Cytidine [periplasm]. Cytidine diffusion extracellular to periplasm, no gene assigned.
- Cytidine [periplasm] + H+ [periplasm] ⇌ Cytidine [cytosol] + H+ [cytosol]. Cytidine Transport in via Proton Symport, Reversible, periplasmatic, no gene assigned.
- 2-deoxyadenosine [extracellular space] ⇌ 2-deoxyadenosine [periplasm]. 2-deoxyadenosine diffusion extracellular to periplasm, no gene assigned.
- 2-deoxyadenosine [periplasm] + H+ [periplasm] ⇌ 2-deoxyadenosine [cytosol] + H+ [cytosol]. deoxyadenosine transport in via proton symport reversible, periplasmatic, no gene assigned.
- Deoxycytidine [extracellular space] ⇌ Deoxycytidine [periplasm]. Deoxycytidine diffusion extracellular to periplasm, no gene assigned.
- Deoxycytidine [periplasm] + H+ [periplasm] ⇌ Deoxycytidine [cytosol] + H+ [cytosol]. deoxycytidine transport in via proton symport reversible, periplasmatic, no gene assigned.
- Dextran 40, 1,6-alpha-D-Glucan [extracellular space] ⇌ Dextran 40, 1,6-alpha-D-Glucan [periplasm]. Dextran 40, 1,6-alpha-D-Glucan diffusion extracellular to periplasm, no gene assigned.
- Dextrin [extracellular space] ⇌ Dextrin [periplasm]. Dextrin diffusion extracellular to periplasm, no gene assigned.
- ATP [cytosol] + Dextrin [periplasm] + H2O [cytosol] → ADP [cytosol] + Dextrin [cytosol] + H+ [cytosol] + phosphate [cytosol]. Dextrin uptake via ABC transporter, periplasmatic, no gene assigned.
- Deoxyguanosine [extracellular space] ⇌ Deoxyguanosine [periplasm]. Deoxyguanosine diffusion extracellular to periplasm, no gene assigned.
- Deoxyguanosine [periplasm] + H+ [periplasm] → Deoxyguanosine [cytosol] + H+ [cytosol]. deoxyguanosine transport in via proton symport, periplasmatic, no gene assigned.
- Deoxyinosine [extracellular space] ⇌ Deoxyinosine [periplasm]. Deoxyinosine diffusion extracellular to periplasm, no gene assigned.
- Deoxyinosine [periplasm] + H+ [periplasm] → Deoxyinosine [cytosol] + H+ [cytosol]. deoxyinosine transport in via proton symport, periplasmatic, no gene assigned.
- Dimethylamine [extracellular space] ⇌ Dimethylamine [periplasm]. Dimethylamine diffusion extracellular to periplasm, no gene assigned.
- Dimethylamine [periplasm] + H+ [periplasm] ⇌ Dimethylamine [cytosol] + H+ [cytosol]. Dimethylamine transport via proton symport, reversible, periplasmatic, no gene assigned.
- disialyl-T antigen [extracellular space] ⇌ disialyl-T antigen [periplasm]. disialyl-T antigen diffusion extracellular to periplasm, no gene assigned.
- Deoxyuridine [extracellular space] ⇌ Deoxyuridine [periplasm]. Deoxyuridine diffusion extracellular to periplasm, no gene assigned.
- Deoxyuridine [periplasm] + H+ [periplasm] → Deoxyuridine [cytosol] + H+ [cytosol]. deoxyuridine transport in via proton symport, periplasmatic, no gene assigned.
- F1alpha [extracellular space] ⇌ F1alpha [periplasm]. F1alpha diffusion extracellular to periplasm, no gene assigned.
- Fe2+ [extracellular space] ⇌ Fe2+ [periplasm]. Fe2+ diffusion extracellular to periplasm, no gene assigned.
- ATP [cytosol] + Fe2+ [periplasm] + H2O [cytosol] → ADP [cytosol] + Fe2+ [cytosol] + H+ [cytosol] + phosphate [cytosol]. iron (II) transport via ABC system, periplasmatic, no gene assigned.
- Fe3+ [extracellular space] ⇌ Fe3+ [periplasm]. Fe3+ diffusion extracellular to periplasm, no gene assigned.
- ATP [cytosol] + Fe3+ [periplasm] + H2O [cytosol] → ADP [cytosol] + Fe3+ [cytosol] + H+ [cytosol] + phosphate [cytosol]. iron (III) transport via ABC system, periplasmatic (EC 3.6.3.30), no gene assigned.
- Formate [extracellular space] ⇌ Formate [periplasm]. Formate diffusion extracellular to periplasm, no gene assigned.
- Formate [periplasm] ⇌ Formate [cytosol]. formate transport via diffusion, periplasmatic, no gene assigned.
- D-Fructose [extracellular space] ⇌ D-Fructose [periplasm]. D-Fructose diffusion extracellular to periplasm, no gene assigned.
- D-Fructose [periplasm] + H+ [periplasm] ⇌ D-Fructose [cytosol] + H+ [cytosol]. D-fructose transport in via proton symport reversible, periplasmatic, no gene assigned.
- L-fucose [extracellular space] ⇌ L-fucose [periplasm]. L-fucose diffusion extracellular to periplasm, no gene assigned.
- 2 L-fucose [periplasm] + H+ [periplasm] ⇌ 2 L-fucose [cytosol] + H+ [cytosol]. L-fucose transport via proton symport (2 per proton), periplasmatic, no gene assigned.
- Fumarate [extracellular space] ⇌ Fumarate [periplasm]. Fumarate diffusion extracellular to periplasm, no gene assigned.
- Fumarate [periplasm] + H+ [periplasm] → Fumarate [cytosol] + H+ [cytosol]. fumarate irreversible transport via symport, periplasmatic, no gene assigned.
- Galactan (ECMDB21653) [extracellular space] ⇌ Galactan (ECMDB21653) [periplasm]. Galactan (ECMDB21653) diffusion extracellular to periplasm, no gene assigned.
- galactitol [extracellular space] ⇌ galactitol [periplasm]. galactitol diffusion extracellular to periplasm, no gene assigned.
- galactitol [periplasm] + Phosphoenolpyruvate [cytosol] → Galactitol 1-phosphate [cytosol] + Pyruvate [cytosol]. Galactitol transport via PEP:Pyr PTS, periplasmatic, no gene assigned.
- H+ [periplasm] + Pyruvate [periplasm] ⇌ H+ [cytosol] + Pyruvate [cytosol]. Transport of Pyruvate Reversible via Proton Symport, periplasmatic, no gene assigned.
- D-Galacturonate [cytosol] + H+ [cytosol] ⇌ D-Galacturonate [periplasm] + H+ [periplasm]. galacturonate transport in via proton symport, periplasmatic, no gene assigned.
- D-Galacturonate [extracellular space] ⇌ D-Galacturonate [periplasm]. D-Galacturonate diffusion extracellular to periplasm, no gene assigned.
- D-Galactose [extracellular space] ⇌ D-Galactose [periplasm]. D-Galactose diffusion extracellular to periplasm, no gene assigned.
- ATP [cytosol] + D-Galactose [periplasm] + H2O [cytosol] → ADP [cytosol] + D-Galactose [cytosol] + H+ [cytosol] + phosphate [cytosol]. D-galactose transport via ABC system, periplasmatic (EC 3.6.3.17), no gene assigned.
- Glucosamine 2,6-sulfate [extracellular space] ⇌ Glucosamine 2,6-sulfate [periplasm]. Glucosamine 2,6-sulfate diffusion extracellular to periplasm, no gene assigned.
- D-Glucosamine [extracellular space] ⇌ D-Glucosamine [periplasm]. D-Glucosamine diffusion extracellular to periplasm, no gene assigned.
- D-Glucosamine [periplasm] + H+ [periplasm] ⇌ D-Glucosamine [cytosol] + H+ [cytosol]. glucosamine transport (proton symport), periplasmatic, no gene assigned.
- gamma-butyrobetaine [extracellular space] ⇌ gamma-butyrobetaine [periplasm]. gamma-butyrobetaine diffusion extracellular to periplasm, no gene assigned.
- ATP [cytosol] + gamma-butyrobetaine [periplasm] + H2O [cytosol] → ADP [cytosol] + gamma-butyrobetaine [cytosol] + H+ [cytosol] + phosphate [cytosol]. gbbtn[c] ABC transport, periplasmatic, no gene assigned.
- glycolaldehyde [extracellular space] ⇌ glycolaldehyde [periplasm]. glycolaldehyde diffusion extracellular to periplasm, no gene assigned.
- glycolaldehyde [periplasm] ⇌ glycolaldehyde [cytosol]. Glycoaldehydye reversible transport, periplasmatic, no gene assigned.
- D-glucuronate [extracellular space] ⇌ D-glucuronate [periplasm]. D-glucuronate diffusion extracellular to periplasm, no gene assigned.
- D-glucuronate [periplasm] + H+ [periplasm] ⇌ D-glucuronate [cytosol] + H+ [cytosol]. glucuronate transport in via proton symport, periplasmatic, no gene assigned.
- D-glucose [extracellular space] ⇌ D-glucose [periplasm]. D-glucose diffusion extracellular to periplasm, no gene assigned.
- ATP [cytosol] + D-glucose [periplasm] + H2O [cytosol] → ADP [cytosol] + D-glucose [cytosol] + H+ [cytosol] + phosphate [cytosol]. D-glucose transport via ABC system, periplasmatic (EC 3.6.3.17), no gene assigned.
- L-glutamate [extracellular space] ⇌ L-glutamate [periplasm]. L-glutamate diffusion extracellular to periplasm, no gene assigned.
- L-glutamate [periplasm] + H+ [periplasm] ⇌ L-glutamate [cytosol] + H+ [cytosol]. L-glutamate transport via proton symport, reversible, periplasmatic, no gene assigned.
- glycine betaine [extracellular space] ⇌ glycine betaine [periplasm]. glycine betaine diffusion extracellular to periplasm, no gene assigned.
- ATP [cytosol] + glycine betaine [periplasm] + H2O [cytosol] → ADP [cytosol] + glycine betaine [cytosol] + H+ [cytosol] + phosphate [cytosol]. Glycine betaine transport via ABC system, periplasmatic, no gene assigned.
- glycogen, structure 2 (glycogenin-1,6-{7[1,4-Glc], 4[1,4-Glc]}) [extracellular space] ⇌ glycogen, structure 2 (glycogenin-1,6-{7[1,4-Glc], 4[1,4-Glc]}) [periplasm]. glycogen, structure 2 (glycogenin-1,6-{7[1,4-Glc], 4[1,4-Glc]}) diffusion extracellular to periplasm, no gene assigned.
- glycogen, structure 4 (glycogenin-1,6-{2[1,4-Glc], [1,4-Glc]}) [extracellular space] ⇌ glycogen, structure 4 (glycogenin-1,6-{2[1,4-Glc], [1,4-Glc]}) [periplasm]. glycogen, structure 4 (glycogenin-1,6-{2[1,4-Glc], [1,4-Glc]}) diffusion extracellular to periplasm, no gene assigned.
- glycogen, structure 5 (glycogenin-2[1,4-Glc]) [extracellular space] ⇌ glycogen, structure 5 (glycogenin-2[1,4-Glc]) [periplasm]. glycogen, structure 5 (glycogenin-2[1,4-Glc]) diffusion extracellular to periplasm, no gene assigned.
- GlcNAc-alpha-1,4-Core 1 [extracellular space] ⇌ GlcNAc-alpha-1,4-Core 1 [periplasm]. GlcNAc-alpha-1,4-Core 1 diffusion extracellular to periplasm, no gene assigned.
- GlcNAc-alpha-1,4-Core 2 [extracellular space] ⇌ GlcNAc-alpha-1,4-Core 2 [periplasm]. GlcNAc-alpha-1,4-Core 2 diffusion extracellular to periplasm, no gene assigned.
- Guanosine [extracellular space] ⇌ Guanosine [periplasm]. Guanosine diffusion extracellular to periplasm, no gene assigned.
- Guanosine [periplasm] + H+ [periplasm] ⇌ Guanosine [cytosol] + H+ [cytosol]. Guanosine Transport in via Proton Symport Reversible, periplasmatic, no gene assigned.
- Oxidized glutathione [extracellular space] ⇌ Oxidized glutathione [periplasm]. Oxidized glutathione diffusion extracellular to periplasm, no gene assigned.
- Oxidized glutathione [periplasm] → Oxidized glutathione [cytosol]. oxidized glutathione irreversible uniport, periplasmatic, no gene assigned.
- H2O [extracellular space] ⇌ H2O [periplasm]. Water diffusion extracellular to periplasm, no gene assigned.
- H2O [periplasm] ⇌ H2O [cytosol]. H2O Transport via Diffusion, periplasmatic, no gene assigned.
- Hydrogen sulfide [extracellular space] ⇌ Hydrogen sulfide [periplasm]. Hydrogen sulfide diffusion extracellular to periplasm, no gene assigned.
- Hydrogen sulfide [periplasm] ⇌ Hydrogen sulfide [cytosol]. h2s transport (diffusion), periplasmatic, no gene assigned.
- Hydrogen [cytosol] ⇌ Hydrogen [periplasm]. hydrogen transport, periplasmatic, no gene assigned.
- Hydrogen [extracellular space] ⇌ Hydrogen [periplasm]. Hydrogen diffusion extracellular to periplasm, no gene assigned.
- hyaluronan degradation product 1 [extracellular space] ⇌ hyaluronan degradation product 1 [periplasm]. hyaluronan degradation product 1 diffusion extracellular to periplasm, no gene assigned.
- hyaluronan biosynthesis, precursor 1 [extracellular space] ⇌ hyaluronan biosynthesis, precursor 1 [periplasm]. hyaluronan biosynthesis, precursor 1 diffusion extracellular to periplasm, no gene assigned.
- hyaluronan [extracellular space] ⇌ hyaluronan [periplasm]. hyaluronan diffusion extracellular to periplasm, no gene assigned.
- ATP [cytosol] + H2O [cytosol] + Hg2+ [cytosol] → ADP [cytosol] + H+ [cytosol] + Hg2+ [periplasm] + phosphate [cytosol]. Mercury (Hg+2) ABC transporter, periplasmatic, no gene assigned.
- Hg2+ [extracellular space] ⇌ Hg2+ [periplasm]. Hg2+ diffusion extracellular to periplasm, no gene assigned.
- Homogalacturonan, 100 galacturonate residues. Assumed to be methylated/ acetylated in every 5th residue. Citrus HG consists of 7... <Preview truncated at 128 characters> [extracellular space] ⇌ Homogalacturonan, 100 galacturonate residues. Assumed to be methylated/ acetylated in every 5th residue. Citrus HG consists of 7... <Preview truncated at 128 characters> [periplasm]. Homogalacturonan, 100 galacturonate residues. Assumed to be methylated/ acetylated in every 5th residue. Citrus HG consists of 7... <Preview truncated at 128 characters>, no gene assigned.